MapMan bin: Solute transport > channels > VIC superfamily > cyclic nucleotide-gated cation channel (CNGC)
Species: Cucumis sativus L.
Database: MapMan bin assignment (PLAZA 5.0)
Identifier: 24.3.2.4
Parent bin: Solute transport > channels > VIC superfamily

Genes assigned to this bin (18):
- CsaV3_1G001610
- CsaV3_1G005040
- CsaV3_1G029500
- CsaV3_2G007530
- CsaV3_3G005930
- CsaV3_3G008110
- CsaV3_3G028050
- CsaV3_3G028070
- CsaV3_3G028080
- CsaV3_3G028090
- CsaV3_3G041910
- CsaV3_3G042240
- CsaV3_3G047190
- CsaV3_5G000590
- CsaV3_5G038390
- CsaV3_6G014000
- CsaV3_6G039580
- CsaV3_6G039590
